POLE3
Organism: Homo sapiens

Predicted complexes listed under this subunit:
1. POLE, POLE4, POLE3 [hu.MAP]
2. POLA1, POLE4, POLE3 [hu.MAP]
3. POLA1, POLE4, POLE3, CHRAC1 [hu.MAP]
4. POLE3, CHRAC1, BAZ1A, CAPN6 [hu.MAP2]
5. POLE4, POLE3, CHRAC1 [hu.MAP, hu.MAP2]
6. POLE3, CHRAC1, BAZ1A [hu.MAP2, hu.MAP3]
7. SMARCAD1, POLE3, CHRAC1, BAZ1A [hu.MAP2]
8. NFYA, POLE2, POLE, POLE4, POLE3 [hu.MAP2]
9. POLA1, POLE, POLE4, POLE3, CHRAC1 [hu.MAP]
10. POLE2, POLE, DRAP1, POLE4, POLE3 [hu.MAP3]
11. MAP3K7, POLE2, POLE, POLE4, POLE3 [Havugimana2012]
12. POLE2, POLE, POLE4, POLE3, CHRAC1, BAZ1A [hu.MAP2]
13. POLE2, POLE, DRAP1, POLE4, POLE3, CHRAC1 [hu.MAP3]
14. POLE2, POLE, POLE4, POLE3, CHRAC1, BAZ1A, CAPN6 [hu.MAP2]
15. DR1, DRAP1, POLE3, CHRAC1, BAZ1A, FEZ2 [Compleat, NetworkBlast]
16. IMPA2, RAD17, POLE2, POLE, POLE4, POLE3, MCM9, KLF13 [Compleat, NetworkBlast]
17. RAD17, POLE2, POLE, POLE4, POLE3, BPNT2, MCM9, KLF13 [Compleat, NetworkBlast]
18. IMPA2, RAD17, POLE2, POLE, GINS1, TOPBP1, POLE4, POLE3 [Compleat, NetworkBlast]
19. DNA polymerase epsilon complex: POLE2, POLE, POLE4, POLE3, CHRAC1 [Compleat, hu.MAP3; PMID 2406268]